Arginine biosynthesis - Rhodoferax sediminis CHu59-6-5
KEGG pathway rhf00220
Organism: Rhodoferax sediminis CHu59-6-5 (Prokaryotes > Bacteria > Betaproteobacteria > Rhodoferax)
Derived from the reference map by orthology, which does not show that the pathway is active here.
Class: Metabolism > Amino acid metabolism

Ornithine biosynthesis, glutamate => ornithine (module M00028, complete in this genome):
(1) L-Glutamate => N-Acetyl-L-glutamate. Acetyl-CoA + L-Glutamate <=> CoA + N-Acetyl-L-glutamate (R00259, EC 2.3.1.1). Catalysed by glutamate N-acetyltransferase / amino-acid N-acetyltransferase: argJ (EUB48_04060); amino-acid N-acetyltransferase: EUB48_10085.
(2) N-Acetyl-L-glutamate => N-Acetyl-L-glutamate 5-phosphate. ATP + N-Acetyl-L-glutamate <=> ADP + N-Acetyl-L-glutamate 5-phosphate (R02649, EC 2.7.2.8). Catalysed by acetylglutamate kinase: argB (EUB48_18825).
(3) N-Acetyl-L-glutamate 5-phosphate => N-Acetyl-L-glutamate 5-semialdehyde. N-Acetyl-L-glutamate 5-semialdehyde + Orthophosphate + NADP+ <=> N-Acetyl-L-glutamate 5-phosphate + NADPH + H+ (R03443, EC 1.2.1.38). Catalysed by N-acetyl-gamma-glutamyl-phosphate reductase: argC (EUB48_00445).
(4) N-Acetyl-L-glutamate 5-semialdehyde => N-Acetylornithine. N-Acetylornithine + 2-Oxoglutarate <=> N-Acetyl-L-glutamate 5-semialdehyde + L-Glutamate (R02283, EC 2.6.1.11). Catalysed by acetylornithine/N-succinyldiaminopimelate aminotransferase: EUB48_06210.
(5) N-Acetylornithine => L-Ornithine. N-Acetylornithine + H2O <=> Acetate + L-Ornithine (R00669, EC 3.5.1.16). Catalysed by acetylornithine deacetylase: argE (EUB48_19010). Alternatively: N-Acetylornithine + L-Glutamate <=> L-Ornithine + N-Acetyl-L-glutamate (R02282, EC 2.3.1.35). Catalysed by glutamate N-acetyltransferase / amino-acid N-acetyltransferase: argJ.

Arginine biosynthesis, ornithine => arginine (module M00844, complete in this genome):
(1) Carbamoyl phosphate + L-Ornithine => L-Citrulline. Carbamoyl phosphate + L-Ornithine <=> Orthophosphate + L-Citrulline (R01398, EC 2.1.3.3). Catalysed by ornithine carbamoyltransferase: argF (EUB48_06205).
(2) L-Citrulline + L-Aspartate => N-(L-Arginino)succinate. ATP + L-Citrulline + L-Aspartate <=> AMP + Diphosphate + N-(L-Arginino)succinate (R01954, EC 6.3.4.5). Catalysed by argininosuccinate synthase: argG (EUB48_16845).
(3) N-(L-Arginino)succinate => L-Arginine + Fumarate. N-(L-Arginino)succinate <=> Fumarate + L-Arginine (R01086, EC 4.3.2.1). Catalysed by argininosuccinate lyase: argH (EUB48_17600).

Ornithine-ammonia cycle (module M00978, partly present):
(1) Ammonia => L-Glutamine. ATP + L-Glutamate + Ammonia <=> ADP + Orthophosphate + L-Glutamine (R00253, EC 6.3.1.2). Catalysed by glutamine synthetase: glnA (EUB48_06885).
(2) L-Glutamine => Carbamoyl phosphate. 2 ATP + L-Glutamine + HCO3- + H2O <=> 2 ADP + Orthophosphate + L-Glutamate + Carbamoyl phosphate (R00575, EC 6.3.5.5). Catalysed by carbamoyl-phosphate synthase large subunit: carB (EUB48_09320); carbamoyl-phosphate synthase small subunit: carA (EUB48_09315).
(3) Carbamoyl phosphate => L-Citrulline. Reaction R01398 (argF), as in step 1 of module M00844.
(4) L-Citrulline => N-(L-Arginino)succinate. Reaction R01954 (argG), as in step 2 of module M00844.
(5) N-(L-Arginino)succinate => L-Arginine. Reaction R01086 (argH), as in step 3 of module M00844.
(6) L-Arginine => CO2 + Ammonia. Reaction R13308. No gene is listed for this step.

Further reactions:
* N-Acetyl-L-citrulline => L-Citrulline. N-Acetyl-L-citrulline + H2O <=> Acetate + L-Citrulline (R09107, EC 3.5.1.16). Catalysed by acetylornithine deacetylase: argE.
* L-Glutamate <=> Ammonia. L-Glutamate + NAD+ + H2O <=> 2-Oxoglutarate + Ammonia + NADH + H+ (R00243, EC 1.4.1.3). Catalysed by glutamate dehydrogenase (NAD(P)+): EUB48_14055.
* L-Glutamate <=> Ammonia. L-Glutamate + NADP+ + H2O <=> 2-Oxoglutarate + Ammonia + NADPH + H+ (R00248, EC 1.4.1.3, 1.4.1.4). Catalysed by glutamate dehydrogenase (NAD(P)+): EUB48_14055; glutamate dehydrogenase (NADP+): EUB48_13735.
* L-Glutamine => Ammonia. L-Glutamine + H2O <=> L-Glutamate + Ammonia (R00256, EC 6.3.5.5). Catalysed by carbamoyl-phosphate synthase large subunit: carB; carbamoyl-phosphate synthase small subunit: carA.
* Urea => Ammonia + HCO3-. Urea + 2 H2O <=> HCO3- + 2 Ammonia (R13420, EC 3.5.1.5). Catalysed by urease subunit alpha: ureC (EUB48_13925); urease subunit beta: EUB48_13920; urease subunit gamma: EUB48_13915.
* 2-Oxoglutarate => L-Glutamate. L-Alanine + 2-Oxoglutarate <=> Pyruvate + L-Glutamate (R00258, EC 2.6.1.2). Catalysed by alanine-synthesizing transaminase: EUB48_12310.

Compounds on the reference map, across all species:
CO2; Ammonia; L-Glutamate; 2-Oxoglutarate; L-Aspartate; L-Arginine; L-Glutamine; L-Ornithine; Urea; Fumarate; Carbamoyl phosphate; L-Citrulline; N-Acetylornithine; N-Acetyl-L-glutamate; Urea-1-carboxylate; N-Acetyl-L-glutamate 5-semialdehyde; N-(L-Arginino)succinate; N-Acetyl-L-glutamate 5-phosphate; N-Acetyl-L-citrulline; LysW-L-glutamate; LysW-L-glutamyl 5-phosphate; LysW-L-glutamate 5-semialdehyde; LysW-L-ornithine

Modules complete in this genome:
* Ornithine biosynthesis, glutamate => ornithine (M00028)
* Arginine biosynthesis, ornithine => arginine (M00844)

Related pathways:
* Citrate cycle (TCA cycle); Pyrimidine metabolism; Alanine, aspartate and glutamate metabolism; Arginine and proline metabolism; D-Amino acid metabolism; Nitrogen metabolism
